Heme O biosynthesis in Parashewanella curva

Class: Porphyrin-containing compound metabolism. Proteins placed by automatic annotation (unreviewed entries).

Sub-pathway: heme O from protoheme
Step 1 of 1: heme o synthase (EC 2.5.1.141). Genes: cyoE (D5018_13380, A0A3L8PX57), cyoE (D5018_12950, A0A3L8PYX0)
  heme b + (2E,6E)-farnesyl diphosphate + H2O = Fe(II)-heme o + diphosphate [RHEA:28070]
